Organism: Clostridium porci. Proteins placed by automatic annotation (unreviewed entries).

Member: phosphate propanoyltransferase (EC 2.3.1.222). Genes: FYJ39_08730 (A0A7X2TC72)
  propanoyl-CoA + phosphate = propanoyl phosphate + CoA [RHEA:28046]

Pathway: 1,2-propanediol degradation (polyol metabolism) in Clostridium porci.
